Organism: Proteiniphilum saccharofermentans. Proteins placed by automatic annotation (unreviewed entries).

Sub-pathway: D-alanine from L-alanine
Step 1 of 1: alanine racemase (EC 5.1.1.1). Genes: PSM36_0602 (A0A1R3T045)
  L-alanine = D-alanine [RHEA:20249]

Pathway: D-alanine biosynthesis (amino-acid biosynthesis) in Proteiniphilum saccharofermentans.
